Pentose phosphate pathway in Brevundimonas intermedia

Class: Carbohydrate degradation. Proteins placed by automatic annotation (unreviewed entries).

Sub-pathway: D-ribose 5-phosphate from D-ribulose 5-phosphate (non-oxidative stage)
Step 1 of 1: ribose-5-phosphate isomerase (EC 5.3.1.6). Genes: rpiA (EGY25_14640, A0A4Y9RPE8)
  aldehydo-D-ribose 5-phosphate = D-ribulose 5-phosphate [RHEA:14657]

Sub-pathway: D-glyceraldehyde 3-phosphate and beta-D-fructose 6-phosphate from D-ribose 5-phosphate and D-xylulose 5-phosphate (non-oxidative stage)
Step 2 of 3: transaldolase (EC 2.2.1.2). Genes: fsa (EGY25_05125, A0A4Y9S3W5)
  D-sedoheptulose 7-phosphate + D-glyceraldehyde 3-phosphate = D-erythrose 4-phosphate + beta-D-fructose 6-phosphate [RHEA:17053]

Sub-pathway: D-ribulose 5-phosphate from D-glucose 6-phosphate (oxidative stage)
Step 1 of 3: glucose-6-phosphate dehydrogenase (NADP(+)) (EC 1.1.1.49); glucose-6-phosphate dehydrogenase [NAD(P)(+)] (EC 1.1.1.363). Genes: zwf (EGY25_03580, A0A4Y9RYP4)
  D-glucose 6-phosphate + NADP(+) = 6-phospho-D-glucono-1,5-lactone + NADPH + H(+) [RHEA:15841]
Step 2 of 3: 6-phosphogluconolactonase (EC 3.1.1.31). Genes: pgl (EGY25_03585, A0A4Y9S1C2)
  6-phospho-D-glucono-1,5-lactone + H2O = 6-phospho-D-gluconate + H(+) [RHEA:12556]
